Organism: Brassica rapa FPsc
Source: Brapa_FPscCyc table of 20180702 (computationally predicted pathway/genome database)

Reactions in order:
1. β-D-fructofuranose 6-phosphate <=> D-mannopyranose 6-phosphate (EC 5.3.1.8)
   enzyme: mannose-6-phosphate isomerase, encoded by Brara.A03879, Brara.B01694, Brara.E03572
2. D-mannopyranose 6-phosphate => α-D-mannose 1-phosphate (EC 5.4.2.8)
   enzyme: phosphomannomutase, encoded by Brara.B00718, Brara.C02312, Brara.D02766, Brara.E00529, Brara.G03004
3. H+ + α-D-mannose 1-phosphate + GTP => GDP-α-D-mannose + diphosphate (EC 2.7.7.13)
   enzyme: mannose-1-phosphate guanylyltransferase, encoded by Brara.B02143, Brara.C02031, Brara.C02663, Brara.D01226, Brara.D02413, Brara.E00601, Brara.G02255, Brara.G03311, Brara.K00541
4. GDP-α-D-mannose <=> GDP-β-L-galactose (EC 5.1.3.18)
   enzyme: GDP-D-mannose:GDP-L-gulose epimerase, encoded by Brara.F02912, Brara.B03509
5. GDP-β-L-galactose + phosphate => H+ + GDP + β-L-galactose 1-phosphate (EC 2.7.7.69)
   enzyme: GDP-L-galactose phosphorylase, encoded by Brara.A01670, Brara.B01343, Brara.H01538, Brara.K00119
6. β-L-galactose 1-phosphate + H2O => L-galactopyranose + phosphate (EC 3.1.3.93)
   enzyme: L-galactose-1-phosphate phosphatase, encoded by Brara.C03013, Brara.E03552, Brara.H01820
   enzyme: L-galactose 1-phosphate phosphatase, encoded by Brara.D01569
7. L-galactopyranose + NAD+ => H+ + L-galactono-1,4-lactone + NADH (EC 1.1.1.316)
   enzyme: L-galactose dehydrogenase, encoded by Brara.H01252, Brara.K00641
8. 2 oxidized c-type cytochrome + L-galactono-1,4-lactone => L-ascorbate + 2 reduced c-type cytochrome + 3 H+ (EC 1.3.2.3)
   enzyme: L-galactono-1,4-lactone dehydrogenase, encoded by Brara.F01715

Genes (30): Brara.A03879, Brara.B01694, Brara.E03572, Brara.B00718, Brara.C02312, Brara.D02766, Brara.E00529, Brara.G03004, Brara.B02143, Brara.C02031, Brara.C02663, Brara.D01226, Brara.D02413, Brara.E00601, Brara.G02255, Brara.G03311, Brara.K00541, Brara.F02912, Brara.B03509, Brara.A01670, Brara.B01343, Brara.H01538, Brara.K00119, Brara.C03013, Brara.E03552, Brara.H01820, Brara.D01569, Brara.H01252, Brara.K00641, Brara.F01715

The pathway described above is: L-ascorbate biosynthesis I (L-galactose pathway)

Identifier: PWY-882
Synonyms: vitamin C biosynthesis; ascorbic acid biosynthesis; L-ascorbic acid biosynthesis I; Smirnoff-Wheeler pathway
Pathway class: Ascorbate Biosynthesis
Evidence in the reference record: computational

Summary (from the reference record of this pathway):
Ascorbate (vitamin C) is an important antioxidant and an enzyme cofactor. Higher plants and higher animals (but not humans) can synthesize ascorbate. Plants provide the major dietary vitamin C source for humans. The plant ascorbate biosynthesis pathways have only been recently proposed. They differ from what was found in mammals. About the different routes of ascorbate biosynthesis in plants: The existence of alternative routes in plants and the contribution of each route to ascorbate biosynthesis in vivo have been under debate. Wheeler et al originally proposed a so called linear L-galactose pathway (depicted here) that will require PMI (phosphomannose isomerase), PMM (phosphomannomutase) and VTC1 (GDP-D-mannose pyrophosphorylase) among the others [PMID 9620799]. The failure of detecting PMI activity in many plants in the past has prompted the search for alternative routes and the subsequent proposal of the L-gulose pathway (see L-ascorbate biosynthesis II (plants, L-gulose pathway)) [PMID 12954627], VTC2 cycle (see VTC2 cycle) [PMID 17485667], and extended VTC2 cycle (see extended VTC2 cycle) [PMID 17950389]. However, the recent detection of PMI activity in Arabidopsis, the lower ascorbate contents observed in a PMI silencing line of tobacco, and conversely the higher ascorbate contents obtained in a PMI over-expressing line, and the lower ascorbate levels in the Arabidopsis VTC1 mutants all argue in favor of the linear L-galactose pathway (reviewed in [PMID 18824398]). Another controversial is on VTC2/VTC5. Two activities of VTC2 have been reported, GDP-L-galactose phosphorylase and GDP-L-galactose: hexose-1-P guanylyltransferase. One study suggested the major activity of VTC2 being the guanylyltransferase activity [PMID 17485667], whereas another study suggested phosphorylase being the major activity of VTC2 [PMID 17462988]. The guanylyltransferase activity is critical for the VTC2 cycle and the extended VTC2 cycle. Nonetheless, both activities lead to the formation of L-galactose-1-P, an intermediate in the L-galactose pathway. Arabidopsis double mutants of VTC2/VTC5 are seedling lethal, which can be rescued by supplementation with L-galactose [PMID 17877701]. It demonstrates that the L-galactose pathway is a critical source of ascorbate, at least in Arabidopsis. The extended VTC2 cycle, includes an extra yet unidentified enzyme in comparison with the VTC2 cycle. The putative GDP-D-mannose 2"-epimerase catalyzes the reversible conversion of GDP-D-glucose to GDP-D-mannose. GDP-D-glucose, that can be formed by VTC2, strongly inhibits the GDP-D-mannose 3",5"-epimerase, another enzyme in the VTC2 cycle. Thus, the conversion of the "toxic" GDP-D-glucose by the extended VTC2 cycle puts the pathway in favor over the original VTC2 cycle (reviewed in [PMID 17950389]). In addition, the extended VTC2 cycle can make direct use of D-glucose-1-P which is derived from photosynthesis. The intermediate GDP-sugars in ascorbate biosynthesis are also substrates for cell wall polysaccharides and protein glycosylation. Regulation of ascorbate biosynthesis: Ascorabte biosynthesis is regulated at multiple levels (reviewed in [PMID 18824398]). Jasmonates, which have been shown to increase ascorbate levels in Arabidopsis, were found to induce expression of several genes in the ascorbate biosynthesis pathway, including VTC1, GME (GDP-D-mannose 3",5"-epimerase), and VTC2/VTC5. In addition, VTC2/VTC5, VTC4 (L-galactose-1-P phosphatase), and L-galactono-1,4-lactone dehydrogenase which catalyzes the last step of the L-galactose pathway, were shown regulated by light. The enzyme activity of GME was found under feedback inhibition. Feedback inhibition of VTC2, not at the enzyme activity level, were indicated at the transcriptional level. Experiments with Arabidopsis cell suspension culture indicate that the rate limiting step in ascorbate biosynthesis occurs between D-mannose and L-galactose [PMID 10517845, 16413588]. GME possibly catalyzes the rate limiting step in this pathway [PMID 16413588].
